A KEGG organism pathway
Organism: Stieleria bergensis SV_7m_r (Prokaryotes > Bacteria > Planctomycetota > Pirellulales)
Projected from a reference pathway through KEGG orthologs, so not all of it need apply to this organism.
Only part of this genome's gene assignments is listed here.

[Reaction sequence 1 (genes listed for only part of it)]
1) Glycine + Lipoylprotein => [Protein]-S8-aminomethyldihydrolipoyllysine + CO2. Reaction R03425.
2) [Protein]-S8-aminomethyldihydrolipoyllysine + Tetrahydrofolate <=> Dihydrolipoylprotein + 5,10-Methylenetetrahydrofolate + Ammonia (R04125, EC 2.1.2.10). Catalysed by glycine cleavage system T protein (aminomethyltransferase): gcvT (SV7mr_05860).
3) Dihydrolipoylprotein => Lipoylprotein. Dihydrolipoylprotein + NAD+ <=> Lipoylprotein + NADH + H+ (R03815, EC 1.8.1.4). Catalysed by dihydrolipoyl dehydrogenase: lpdA (SV7mr_40810), lpd (SV7mr_45080).
4) From the substrate of step 2: Glycine + Tetrahydrofolate => Ammonia + 5,10-Methylenetetrahydrofolate. Glycine + Tetrahydrofolate + NAD+ <=> 5,10-Methylenetetrahydrofolate + Ammonia + CO2 + NADH + H+ (R01221, EC 1.4.1.27). Catalysed by dihydrolipoyl dehydrogenase: lpdA, lpd; glycine cleavage system T protein (aminomethyltransferase): gcvT.

This pathway is Glycine, serine and threonine metabolism - Stieleria bergensis SV_7m_r.
KEGG pathway sber00260
Class: Metabolism > Amino acid metabolism
